A KEGG organism pathway
Organism: Chloroflexus aurantiacus (Prokaryotes > Bacteria > Chloroflexota > Chloroflexus)
The steps and any description are KEGG's general ones. This genome's genes are matched to them by orthology.

## Reaction sequence 1
(1) Pyruvate + Thiamin diphosphate => 2-(alpha-Hydroxyethyl)thiamine diphosphate. Pyruvate + Thiamin diphosphate <=> 2-(alpha-Hydroxyethyl)thiamine diphosphate + CO2 (R00014, EC 1.2.4.1). Catalysed by pyruvate dehydrogenase E1 component subunit alpha: Caur_1972; pyruvate dehydrogenase E1 component subunit beta: Caur_1973; pyruvate dehydrogenase E1 component: Caur_2805.
(2) 2-(alpha-Hydroxyethyl)thiamine diphosphate + Enzyme N6-(lipoyl)lysine <=> [Dihydrolipoyllysine-residue acetyltransferase] S-acetyldihydrolipoyllysine + Thiamin diphosphate (R03270, EC 1.2.4.1). Catalysed by pyruvate dehydrogenase E1 component subunit alpha: Caur_1972; pyruvate dehydrogenase E1 component subunit beta: Caur_1973; pyruvate dehydrogenase E1 component: Caur_2805.
(3) [Dihydrolipoyllysine-residue acetyltransferase] S-acetyldihydrolipoyllysine => Acetyl-CoA + Enzyme N6-(dihydrolipoyl)lysine. Acetyl-CoA + Enzyme N6-(dihydrolipoyl)lysine <=> CoA + [Dihydrolipoyllysine-residue acetyltransferase] S-acetyldihydrolipoyllysine (R02569, EC 2.3.1.12). Catalysed by pyruvate dehydrogenase E2 component (dihydrolipoyllysine-residue acetyltransferase): Caur_1333, Caur_1974.
* Alternative to steps 1-3: Pyruvate => Acetyl-CoA. Pyruvate + CoA + NAD+ <=> Acetyl-CoA + CO2 + NADH + H+ (R00209, EC 1.2.1.104). Catalysed by pyruvate dehydrogenase E1 component subunit alpha: Caur_1972; pyruvate dehydrogenase E1 component subunit beta: Caur_1973; pyruvate dehydrogenase E1 component: Caur_2805; dihydrolipoyl dehydrogenase: Caur_2840; pyruvate dehydrogenase E2 component (dihydrolipoyllysine-residue acetyltransferase): Caur_1333, Caur_1974. Alternatively: 2 Reduced ferredoxin + Acetyl-CoA + CO2 + 2 H+ <=> 2 Oxidized ferredoxin + Pyruvate + CoA (R01196, EC 1.2.7.1). Catalysed by pyruvate-ferredoxin/flavodoxin oxidoreductase: Caur_2080. Alternatively: Pyruvate + CoA + Oxidized flavodoxin <=> Acetyl-CoA + CO2 + Reduced flavodoxin (R10866, EC 1.2.8.1). Catalysed by pyruvate-ferredoxin/flavodoxin oxidoreductase: Caur_2080.
(4) Enzyme N6-(dihydrolipoyl)lysine <=> Enzyme N6-(lipoyl)lysine. Enzyme N6-(dihydrolipoyl)lysine + NAD+ <=> Enzyme N6-(lipoyl)lysine + NADH + H+ (R07618, EC 1.8.1.4). Catalysed by dihydrolipoyl dehydrogenase: Caur_2840.

## Reaction sequence 2
(1) Octanoyl-[acp] => [Lipoyl-carrier protein E2]-N6-octanoyl-L-lysine. Octanoyl-[acp] + Lipoyl-carrier protein E2 <=> [Lipoyl-carrier protein E2]-N6-octanoyl-L-lysine + Acyl-carrier protein (R12427, EC 2.3.1.181). Catalysed by lipoyl(octanoyl) transferase: Caur_2835.
(2) [Lipoyl-carrier protein E2]-N6-octanoyl-L-lysine => Enzyme N6-(dihydrolipoyl)lysine. [Lipoyl-carrier protein E2]-N6-octanoyl-L-lysine + [Fe-S] cluster scaffold protein carrying a [4Fe-4S]2+ cluster + 2 S-Adenosyl-L-methionine + 2 Reduced [2Fe-2S] ferredoxin + 8 H+ <=> Enzyme N6-(dihydrolipoyl)lysine + [Fe-S] cluster scaffold protein + 2 Hydrogen sulfide + 4 Fe2+ + 2 L-Methionine + 2 5'-Deoxyadenosine + 2 Oxidized [2Fe-2S] ferredoxin (R12423, EC 2.8.1.8). Catalysed by lipoyl synthase: Caur_2839.
(3) From the substrate of step 1: Octanoyl-[acp] => [Glycine cleavage system H]-N6-octanoyl-L-lysine. Octanoyl-[acp] + Glycine cleavage system H <=> [Glycine cleavage system H]-N6-octanoyl-L-lysine + Acyl-carrier protein (R12428, EC 2.3.1.181). Catalysed by lipoyl(octanoyl) transferase: Caur_2835.
(4) [Glycine cleavage system H]-N6-octanoyl-L-lysine => Dihydrolipoylprotein. [Glycine cleavage system H]-N6-octanoyl-L-lysine + [Fe-S] cluster scaffold protein carrying a [4Fe-4S]2+ cluster + 2 S-Adenosyl-L-methionine + 2 Reduced [2Fe-2S] ferredoxin + 8 H+ <=> Dihydrolipoylprotein + [Fe-S] cluster scaffold protein + 2 Hydrogen sulfide + 4 Fe2+ + 2 L-Methionine + 2 5'-Deoxyadenosine + 2 Oxidized [2Fe-2S] ferredoxin (R12424, EC 2.8.1.8). Catalysed by lipoyl synthase: Caur_2839.

## Reaction sequence 3
(1) Glycine + Lipoylprotein <=> [Protein]-S8-aminomethyldihydrolipoyllysine + CO2 (R03425, EC 1.4.4.2). Catalysed by glycine cleavage system P protein (glycine dehydrogenase) subunit 1: Caur_3499; glycine cleavage system P protein (glycine dehydrogenase) subunit 2: Caur_3501.
(2) [Protein]-S8-aminomethyldihydrolipoyllysine + Tetrahydrofolate <=> Dihydrolipoylprotein + 5,10-Methylenetetrahydrofolate + Ammonia (R04125, EC 2.1.2.10). Catalysed by glycine cleavage system T protein (aminomethyltransferase): Caur_3497.
(3) Dihydrolipoylprotein <=> Lipoylprotein. Dihydrolipoylprotein + NAD+ <=> Lipoylprotein + NADH + H+ (R03815, EC 1.8.1.4). Catalysed by dihydrolipoyl dehydrogenase: Caur_2840.
(4) From the substrate of step 2: Glycine + Tetrahydrofolate => Ammonia + 5,10-Methylenetetrahydrofolate. Glycine + Tetrahydrofolate + NAD+ <=> 5,10-Methylenetetrahydrofolate + Ammonia + CO2 + NADH + H+ (R01221, EC 1.4.1.27). Catalysed by glycine cleavage system P protein (glycine dehydrogenase) subunit 1: Caur_3499; glycine cleavage system P protein (glycine dehydrogenase) subunit 2: Caur_3501; dihydrolipoyl dehydrogenase: Caur_2840; glycine cleavage system T protein (aminomethyltransferase): Caur_3497; glycine cleavage system H protein: Caur_3498.

## Further reactions
* Links Enzyme N6-(dihydrolipoyl)lysine + 2-Methylpropanoyl-CoA and [Dihydrolipoyllysine-residue (2-methylpropanoyl)transferase] S-(2-methylpropanoyl)dihydrolipoyllysine. 2-Methylpropanoyl-CoA + Enzyme N6-(dihydrolipoyl)lysine <=> CoA + [Dihydrolipoyllysine-residue (2-methylpropanoyl)transferase] S-(2-methylpropanoyl)dihydrolipoyllysine (R02662, EC 2.3.1.168). Catalysed by 2-oxoisovalerate dehydrogenase E2 component (dihydrolipoyl transacylase): Caur_1691.
* Links Enzyme N6-(dihydrolipoyl)lysine + (S)-2-Methylbutanoyl-CoA and [Dihydrolipoyllysine-residue (2-methylpropanoyl)transferase] S-(2-methylbutanoyl)dihydrolipoyllysine. (S)-2-Methylbutanoyl-CoA + Enzyme N6-(dihydrolipoyl)lysine <=> CoA + [Dihydrolipoyllysine-residue (2-methylpropanoyl)transferase] S-(2-methylbutanoyl)dihydrolipoyllysine (R03174, EC 2.3.1.168). Catalysed by 2-oxoisovalerate dehydrogenase E2 component (dihydrolipoyl transacylase): Caur_1691.
* Links Enzyme N6-(dihydrolipoyl)lysine + 3-Methylbutanoyl-CoA and [Dihydrolipoyllysine-residue (2-methylpropanoyl)transferase] S-(3-methylbutanoyl)dihydrolipoyllysine. 3-Methylbutanoyl-CoA + Enzyme N6-(dihydrolipoyl)lysine <=> CoA + [Dihydrolipoyllysine-residue (2-methylpropanoyl)transferase] S-(3-methylbutanoyl)dihydrolipoyllysine (R04097, EC 2.3.1.168). Catalysed by 2-oxoisovalerate dehydrogenase E2 component (dihydrolipoyl transacylase): Caur_1691.
* 2-Oxoglutarate + Thiamin diphosphate => 3-Carboxy-1-hydroxypropyl-ThPP. 2-Oxoglutarate + Thiamin diphosphate <=> 3-Carboxy-1-hydroxypropyl-ThPP + CO2 (R00621, EC 1.2.4.2). Catalysed by 2-oxoglutarate dehydrogenase E1 component: Caur_3727.
* 3-Carboxy-1-hydroxypropyl-ThPP + Enzyme N6-(lipoyl)lysine <=> [Dihydrolipoyllysine-residue succinyltransferase] S-succinyldihydrolipoyllysine + Thiamin diphosphate (R03316, EC 1.2.4.2). Catalysed by 2-oxoglutarate dehydrogenase E1 component: Caur_3727.
* Links Thiamin diphosphate + 3-Methyl-2-oxobutanoic acid and 2-Methyl-1-hydroxypropyl-ThPP. 3-Methyl-2-oxobutanoic acid + Thiamin diphosphate <=> 2-Methyl-1-hydroxypropyl-ThPP + CO2 (R07599, EC 1.2.4.4). Catalysed by 2-oxoisovalerate dehydrogenase E1 component subunit alpha: Caur_1693; 2-oxoisovalerate dehydrogenase E1 component subunit beta: Caur_1692.
* Links 2-Methyl-1-hydroxypropyl-ThPP + Enzyme N6-(lipoyl)lysine and Thiamin diphosphate + [Dihydrolipoyllysine-residue (2-methylpropanoyl)transferase] S-(2-methylpropanoyl)dihydrolipoyllysine. 2-Methyl-1-hydroxypropyl-ThPP + Enzyme N6-(lipoyl)lysine <=> [Dihydrolipoyllysine-residue (2-methylpropanoyl)transferase] S-(2-methylpropanoyl)dihydrolipoyllysine + Thiamin diphosphate (R07600, EC 1.2.4.4). Catalysed by 2-oxoisovalerate dehydrogenase E1 component subunit alpha: Caur_1693; 2-oxoisovalerate dehydrogenase E1 component subunit beta: Caur_1692.
* Links Thiamin diphosphate + 4-Methyl-2-oxopentanoate and 3-Methyl-1-hydroxybutyl-ThPP. 4-Methyl-2-oxopentanoate + Thiamin diphosphate <=> 3-Methyl-1-hydroxybutyl-ThPP + CO2 (R07601, EC 1.2.4.4). Catalysed by 2-oxoisovalerate dehydrogenase E1 component subunit alpha: Caur_1693; 2-oxoisovalerate dehydrogenase E1 component subunit beta: Caur_1692.
* Links 3-Methyl-1-hydroxybutyl-ThPP + Enzyme N6-(lipoyl)lysine and Thiamin diphosphate + [Dihydrolipoyllysine-residue (2-methylpropanoyl)transferase] S-(3-methylbutanoyl)dihydrolipoyllysine. 3-Methyl-1-hydroxybutyl-ThPP + Enzyme N6-(lipoyl)lysine <=> [Dihydrolipoyllysine-residue (2-methylpropanoyl)transferase] S-(3-methylbutanoyl)dihydrolipoyllysine + Thiamin diphosphate (R07602, EC 1.2.4.4). Catalysed by 2-oxoisovalerate dehydrogenase E1 component subunit alpha: Caur_1693; 2-oxoisovalerate dehydrogenase E1 component subunit beta: Caur_1692.
* Links Thiamin diphosphate + (S)-3-Methyl-2-oxopentanoic acid and 2-Methyl-1-hydroxybutyl-ThPP. (S)-3-Methyl-2-oxopentanoic acid + Thiamin diphosphate <=> 2-Methyl-1-hydroxybutyl-ThPP + CO2 (R07603, EC 1.2.4.4). Catalysed by 2-oxoisovalerate dehydrogenase E1 component subunit alpha: Caur_1693; 2-oxoisovalerate dehydrogenase E1 component subunit beta: Caur_1692.
* Links 2-Methyl-1-hydroxybutyl-ThPP + Enzyme N6-(lipoyl)lysine and Thiamin diphosphate + [Dihydrolipoyllysine-residue (2-methylpropanoyl)transferase] S-(2-methylbutanoyl)dihydrolipoyllysine. 2-Methyl-1-hydroxybutyl-ThPP + Enzyme N6-(lipoyl)lysine <=> [Dihydrolipoyllysine-residue (2-methylpropanoyl)transferase] S-(2-methylbutanoyl)dihydrolipoyllysine + Thiamin diphosphate (R07604, EC 1.2.4.4). Catalysed by 2-oxoisovalerate dehydrogenase E1 component subunit alpha: Caur_1693; 2-oxoisovalerate dehydrogenase E1 component subunit beta: Caur_1692.
* [Dihydrolipoyllysine-residue succinyltransferase] S-glutaryldihydrolipoyllysine => Enzyme N6-(dihydrolipoyl)lysine + Glutaryl-CoA. Glutaryl-CoA + Enzyme N6-(dihydrolipoyl)lysine <=> CoA + [Dihydrolipoyllysine-residue succinyltransferase] S-glutaryldihydrolipoyllysine (R02571, EC 2.3.1.61). Catalysed by 2-oxoglutarate dehydrogenase E2 component (dihydrolipoamide succinyltransferase): Caur_3726.
* [Dihydrolipoyllysine-residue succinyltransferase] S-succinyldihydrolipoyllysine => Succinyl-CoA + Enzyme N6-(dihydrolipoyl)lysine. Succinyl-CoA + Enzyme N6-(dihydrolipoyl)lysine <=> CoA + [Dihydrolipoyllysine-residue succinyltransferase] S-succinyldihydrolipoyllysine (R02570, EC 2.3.1.61). Catalysed by 2-oxoglutarate dehydrogenase E2 component (dihydrolipoamide succinyltransferase): Caur_3726.
* (R)-Lipoate => Lipoyl-AMP. ATP + (R)-Lipoate <=> Diphosphate + Lipoyl-AMP (R07770, EC 6.3.1.20). Catalysed by lipoate---protein ligase: Caur_3882.
* Octanoic acid => [Lipoyl-carrier protein E2]-N6-octanoyl-L-lysine. ATP + Octanoic acid + Lipoyl-carrier protein E2 <=> [Lipoyl-carrier protein E2]-N6-octanoyl-L-lysine + AMP + Diphosphate (R12429, EC 6.3.1.20). Catalysed by lipoate---protein ligase: Caur_3882.
* (R)-Lipoate => Lipoylprotein. ATP + (R)-Lipoate + Glycine cleavage system H <=> Lipoylprotein + AMP + Diphosphate (R12433, EC 6.3.1.20). Catalysed by lipoate---protein ligase: Caur_3882.
* Dihydrolipoate => Dihydrolipoyl-AMP. ATP + Dihydrolipoate <=> Dihydrolipoyl-AMP + Diphosphate (R12434). Catalysed by lipoate---protein ligase: Caur_3882.
* (R)-Lipoate => Enzyme N6-(lipoyl)lysine. ATP + (R)-Lipoate + Lipoyl-carrier protein E2 <=> Enzyme N6-(lipoyl)lysine + AMP + Diphosphate (R12449, EC 6.3.1.20). Catalysed by lipoate---protein ligase: Caur_3882.

This pathway is Lipoic acid metabolism - Chloroflexus aurantiacus.
KEGG pathway cau00785
Class: Metabolism > Metabolism of cofactors and vitamins

## Modules complete in this genome
* Glycine cleavage system (M00621)
* Pyruvate oxidation, pyruvate => acetyl-CoA (M00307)
* Lipoic acid biosynthesis, plants and bacteria, octanoyl-ACP => dihydrolipoyl-E2/H (M00881)
